Organism: Synchytrium endobioticum. Proteins placed by automatic annotation (unreviewed entries).

Sub-pathway: myo-inositol from D-glucose 6-phosphate
Step 1 of 2: inositol-3-phosphate synthase (EC 5.5.1.4). Genes: INO1 (SeMB42_g07819, A0A507BZD2)
  D-glucose 6-phosphate = 1D-myo-inositol 3-phosphate [RHEA:10716]

Pathway: myo-inositol biosynthesis (polyol metabolism) in Synchytrium endobioticum.
